# Phytohormone action > abscisic acid > biosynthesis > xanthoxin oxidase (ABA2)

Organism: Actinidia chinensis
Source: MapMan bin assignment (PLAZA 5.0)

Genes assigned to this bin (1):
- Actinidia19447

Identifier: 11.1.1.5
Parent bin: Phytohormone action > abscisic acid > biosynthesis
